L-threonine biosynthesis in Laribacter hongkongensis HLHK9

Class: Amino-acid biosynthesis. Proteins placed by automatic annotation (unreviewed entries).

Sub-pathway: L-threonine from L-aspartate
Step 1 of 5: aspartate kinase (EC 2.7.2.4). Genes: LHK_00806 (C1D4K5)
  L-aspartate + ATP = 4-phospho-L-aspartate + ADP [RHEA:23776]
Step 2 of 5: aspartate-semialdehyde dehydrogenase (EC 1.2.1.11). Genes: asd (LHK_01243, C1D6Z4)
  L-aspartate 4-semialdehyde + phosphate + NADP(+) = 4-phospho-L-aspartate + NADPH + H(+) [RHEA:24284]
Step 4 of 5: homoserine kinase (EC 2.7.1.39). Genes: thrB (LHK_02986, C1D5E7)
  L-homoserine + ATP = O-phospho-L-homoserine + ADP + H(+) [RHEA:13985]
Step 5 of 5: threonine synthase (EC 4.2.3.1). Genes: thrC (LHK_00587, C1DCU5)
  O-phospho-L-homoserine + H2O = L-threonine + phosphate [RHEA:10840]

Not placed at a step:
Other members. Genes: metL (LHK_00589, C1DCU7)
